MapMan bin: DNA damage response > mismatch repair (MMR) > MSH2-x mismatch repair heterodimer components
Species: Lotus japonicus
Database: MapMan bin assignment (MapMan store resource 543)
Identifier: 14.7.1
Parent bin: DNA damage response > mismatch repair (MMR)
Child terms with annotated genes: DNA damage response > mismatch repair (MMR) > MSH2-x mismatch repair heterodimer components > component MSH2 (1); DNA damage response > mismatch repair (MMR) > MSH2-x mismatch repair heterodimer components > component MSH3 (1); DNA damage response > mismatch repair (MMR) > MSH2-x mismatch repair heterodimer components > component MSH6 (1); DNA damage response > mismatch repair (MMR) > MSH2-x mismatch repair heterodimer components > component MSH7 (1)

DNA damage response > mismatch repair (MMR) > MSH2-x mismatch repair heterodimer components > component MSH2 (1):
- lotjagi4g1v0263800

DNA damage response > mismatch repair (MMR) > MSH2-x mismatch repair heterodimer components > component MSH3 (1):
lotjagi5g1v0301900

DNA damage response > mismatch repair (MMR) > MSH2-x mismatch repair heterodimer components > component MSH6 (1):
lotjagi1g1v0760200

DNA damage response > mismatch repair (MMR) > MSH2-x mismatch repair heterodimer components > component MSH7 (1):
lotjagi2g1v0214200
